N(7)-methylguanine-tRNA biosynthesis in Flavobacterium endophyticum

Class: tRNA modification. Proteins placed by automatic annotation (unreviewed entries).

Member: tRNA (guanine(46)-N(7))-methyltransferase (EC 2.1.1.33). Genes: trmB (CLV94_1753, A0A495ML54)
  guanosine(46) in tRNA + S-adenosyl-L-methionine = N(7)-methylguanosine(46) in tRNA + S-adenosyl-L-homocysteine [RHEA:42708]
